Organism: Pantherophis guttatus. Proteins placed by automatic annotation (unreviewed entries).

Member: aldose 1-epimerase (EC 5.1.3.3). Genes: GALM (A0A6P9CG80)
  alpha-D-glucose = beta-D-glucose [RHEA:10264]
  alpha-D-galactose = beta-D-galactose [RHEA:28675]
Member: hexokinase (EC 2.7.1.1); glucokinase (EC 2.7.1.2). Genes: LOC117677991 (A0A6P9DFS7)
  D-glucose + ATP = D-glucose 6-phosphate + ADP + H(+) [RHEA:17825]
  a D-hexose + ATP = a D-hexose 6-phosphate + ADP + H(+) [RHEA:22740]
Member: hexokinase (EC 2.7.1.1); glucokinase (EC 2.7.1.2). Genes: LOC117673332 (A0A6P9CPR9), HK3 (A0A6P9DRD4)
  D-glucose + ATP = D-glucose 6-phosphate + ADP + H(+) [RHEA:17825]
  a D-hexose + ATP = a D-hexose 6-phosphate + ADP + H(+) [RHEA:22740]
  D-fructose + ATP = D-fructose 6-phosphate + ADP + H(+) [RHEA:16125]
Member: hexokinase (EC 2.7.1.1); glucokinase (EC 2.7.1.2). Genes: GCK (A0A6P9DCR2)
  D-glucose + ATP = D-glucose 6-phosphate + ADP + H(+) [RHEA:17825]
  a D-hexose + ATP = a D-hexose 6-phosphate + ADP + H(+) [RHEA:22740]
  D-fructose + ATP = D-fructose 6-phosphate + ADP + H(+) [RHEA:16125]
  D-mannose + ATP = D-mannose 6-phosphate + ADP + H(+) [RHEA:11028]

Pathway: hexose metabolism (carbohydrate metabolism) in Pantherophis guttatus.
